EMBL GEMs Marinobacter lutaoensis T5054: Valine, leucine, and isoleucine metabolism
Organism: Marinobacter lutaoensis T5054
21 reactions and 17 genes.
The model file names no subsystems; reactions are grouped by the subsystem or pathway that their identifiers have in BiGG, VMH, KEGG or MetaCyc, so a group may be only a fragment of its pathway.

- H2O + (S)-3-Hydroxyisobutyryl-CoA -> CoA + H+ + 3-Hydroxy-2-methylpropanoate in the cytosol. 3-hydroxyisobutyryl-CoA hydrolase (EC 3.1.2.4), no gene assigned.
- NAD+ + 3-Hydroxy-2-methylpropanoate -> H+ + NADH + (S)-Methylmalonate semialdehyde in the cytosol. 3-hydroxyisobutyrate dehydrogenase (EC 1.1.1.35), encoded by WP_076725395.1.
- O2 + 2 Isobutyryl-CoA -> 2 H2O + 2 2-Methylprop-2-enoyl-CoA in the cytosol. Acyl CoA dehydrogenase  isobutyryl CoA (EC 1.3.99.2), encoded by WP_076725392.1.
- (R)-2,3-Dihydroxy-3-methylbutanoate -> 3-Methyl-2-oxobutanoate + H2O in the cytosol. Dihydroxy-acid dehydratase (2,3-dihydroxy-3-methylbutanoate) (EC 4.2.1.9), encoded by WP_076723789.1 or WP_076725185.1.
- 3-Methyl-2-oxobutanoate + Acetyl-CoA + H2O -> 3-Carboxy-3-hydroxy-4-methylpentanoate + CoA + H+ in the cytosol. 2-isopropylmalate synthase (EC 2.3.3.13), encoded by WP_076722867.1 or WP_076725113.1.
- 2-Isopropylmaleate + H2O <-> 3-Carboxy-3-hydroxy-4-methylpentanoate in the cytosol. 2-isopropylmalate hydratase (EC 4.2.1.33), encoded by WP_076724097.1 and WP_076724098.1.
- H2O + NAD+ + L-Valine <-> 3-Methyl-2-oxobutanoate + H+ + NADH + Ammonium in the cytosol. Valine dehydrogenase (EC 1.4.1.23, 1.4.1.9), encoded by WP_076724468.1.
- 2-Oxoglutarate + L-Valine <-> 3-Methyl-2-oxobutanoate + L-Glutamate in the cytosol. Valine transaminase (EC 2.6.1.6), encoded by WP_076723201.1.
- 3-Methyl-2-oxobutanoate + L-Alanine -> Pyruvate + L-Valine in the cytosol. Valine-pyruvate aminotransferase (EC 2.6.1.66), encoded by WP_076725617.1.
- 2-Oxobutanoate + H+ + Pyruvate -> (S)-2-Aceto-2-hydroxybutanoate + CO2 in the cytosol. 2-aceto-2-hydroxybutanoate synthase (EC 2.2.1.6), encoded by WP_076723292.1 and WP_076723293.1.
- (S)-2-Aceto-2-hydroxybutanoate + H+ + NADPH <-> (R)-2,3-Dihydroxy-3-methylpentanoate + NADP+ in the cytosol. Ketol-acid reductoisomerase (2-Acetolactate) (EC 1.1.1.86), encoded by WP_076723294.1.
- (R)-2,3-Dihydroxy-3-methylpentanoate -> (S)-3-Methyl-2-oxopentanoate + H2O in the cytosol. Dihydroxy-acid dehydratase (2,3-dihydroxy-3-methylpentanoate) (EC 4.2.1.9), encoded by WP_076723789.1 or WP_076725185.1.
- 2-Oxoglutarate + L-Isoleucine <-> (S)-3-Methyl-2-oxopentanoate + L-Glutamate in the cytosol. Isoleucine transaminase (EC 2.6.1.42), encoded by WP_076723201.1.
- 4-Methyl-2-oxopentanoate + L-Glutamate -> 2-Oxoglutarate + L-Leucine in the cytosol. Leucine transaminase (irreversible) (EC 2.6.1.67), encoded by WP_076723201.1.
- H2O + L-Leucine + NAD+ <-> 4-Methyl-2-oxopentanoate + H+ + NADH + Ammonium in the cytosol. L leucine dehydrogenase (EC 1.4.1.9), encoded by WP_076724468.1.
- H+ + 2 Pyruvate -> (S)-2-Acetolactate + CO2 in the cytosol. Acetolactate synthase (EC 2.2.1.6), encoded by WP_076723292.1 and WP_076723293.1.
- (R)-2,3-Dihydroxy-3-methylbutanoate + NADP+ <-> (S)-2-Acetolactate + H+ + NADPH in the cytosol. Ketol-acid reductoisomerase (2,3-dihydroxy-3-methylbutanoate) (EC 1.1.1.86), encoded by WP_076723294.1.
- 3-Carboxy-2-hydroxy-4-methylpentanoate + NAD+ -> 3-Carboxy-4-methyl-2-oxopentanoate + H+ + NADH in the cytosol. 3-isopropylmalate dehydrogenase (EC 1.1.1.85), encoded by WP_076724096.1 or WP_076725342.1.
- 3-Carboxy-4-methyl-2-oxopentanoate + H+ -> 4-Methyl-2-oxopentanoate + CO2 in the cytosol. 2-Oxo-4-methyl-3-carboxypentanoate decarboxylation (EC 1.1.1.85), spontaneous (no gene).
- 3-Carboxy-2-hydroxy-4-methylpentanoate <-> 2-Isopropylmaleate + H2O in the cytosol. 3-isopropylmalate dehydratase (EC 4.2.1.33), encoded by WP_076724097.1 and WP_076724098.1.
- L-Threonine -> 2-Oxobutanoate + Ammonium in the cytosol. L-threonine deaminase (EC 4.3.1.19), encoded by WP_076724854.1.